Path2Models BMID000000140952: Pentose phosphate pathway
Organism: Desulfotomaculum kuznetsovii (strain DSM 6115 / VKM B-1805 / 17)
24 reactions and 38 genes.
The model assigns no subsystems; reactions are grouped by the KEGG pathway of their KEGG reaction, so a group may be only a fragment of its pathway. Arrows are two-way because the pipeline did not curate directions.

1. D-fructose-1,6-bisphosphate D-glyceraldehyde-3-phosphate-lyase (glycerone-phosphate-forming) (MNXR2184_i), EC 4.1.2.13
   D-fructofuranose 1,6-bisphosphate(4-) ⇌ D-glyceraldehyde 3-phosphate + glycerone phosphate  (intracellular)
   Genes: Desku_1004 or Desku_3461 or MetaCyc_GHV4_3514_MONOMER
   KEGG R01068, R01070

2. 2-dehydro-3-deoxy-D-gluconate-6-phosphate D-glyceraldehyde-3-phosphate-lyase (MNXR1488_i), EC 4.1.2.-, 4.1.2.14
   pyruvate + D-glyceraldehyde 3-phosphate ⇌ 2-dehydro-3-deoxy-6-phosphonato-D-gluconate(3-)  (intracellular)
   Genes: Desku_1631 or MetaCyc_GHV4_1668_MONOMER
   KEGG R05605

3. ATP:2-dehydro-3-deoxy-D-gluconate 6-phosphotransferase (MNXR1485_i), EC 2.7.1.45
   H(+) + 2-dehydro-3-deoxy-6-phosphonato-D-gluconate(3-) + ADP ⇌ ATP + 2-dehydro-3-deoxy-D-gluconate  (intracellular)
   Genes: Desku_1630 or MetaCyc_GHV4_1667_MONOMER
   KEGG R01541

4. 6-Phospho-D-gluconate hydro-lyase(2-dehydro-3-deoxy-6-phospho-D-gluconate-forming) (MNXR1874_i), EC 4.2.1.12
   H2O + 2-dehydro-3-deoxy-6-phosphonato-D-gluconate(3-) ⇌ 6-phosphonatooxy-D-gluconate  (intracellular)
   Genes: MetaCyc_GHV4_2938_MONOMER
   KEGG R02036

5. 6-Phospho-D-glucono-1,5-lactone lactonohydrolase (MNXR4190_i), EC 3.1.1.31
   H2O + 6-O-phosphono-D-glucono-1,5-lactone ⇌ H(+) + 6-phosphonatooxy-D-gluconate  (intracellular)
   KEGG R02035

6. 6-phospho-D-gluconate:NADP+ 2-oxidoreductase (decarboxylating) (MNXR2793_i), EC 1.1.1.-, 1.1.1.44
   CO(2) + D-ribulose 5-phosphate(2-) + NADPH ⇌ 6-phosphonatooxy-D-gluconate + NADP(+)  (intracellular)
   KEGG R01528

7. D-glyceraldehyde 3-phosphate:NADP+ oxidoreductase (MNXR6972_i), EC 1.2.1.9
   H2O + NADP(+) + D-glyceraldehyde 3-phosphate ⇌ 2 H(+) + 3-phospho-D-glycerate + NADPH  (intracellular)
   Genes: Desku_0164 or Desku_0587 or Desku_0621 or Desku_0627 or Desku_2946 or Desku_2951 or Desku_2982 or Desku_3081 or Desku_3230
   KEGG R01058

8. D-glucose-6-phosphate:NADP+ 1-oxidoreductase (MNXR2456_i), EC 1.1.1.49
   H(+) + 6-O-phosphono-D-glucono-1,5-lactone + NADPH ⇌ NADP(+) + beta-D-glucose 6-phosphate(2-)  (intracellular)
   KEGG R00835, R02736

9. alpha-D-Glucose 6-phosphate ketol-isomerase (MNXR6501_i), EC 5.1.3.15, 5.3.1.9
   alpha-D-glucose 6-phosphate(2-) ⇌ beta-D-glucose 6-phosphate(2-)  (intracellular)
   Genes: Desku_3301
   KEGG R02739

10. 2-deoxy-D-ribose-5-phosphate acetaldehyde-lyase (D-glyceraldehyde-3-phosphate-forming) (MNXR1794_i), EC 4.1.2.4
   D-glyceraldehyde 3-phosphate + acetaldehyde ⇌ 2-deoxy-D-ribofuranose 5-phosphate(2-)  (intracellular)
   Genes: Desku_2760 or MetaCyc_GHV4_2805_MONOMER
   KEGG R01066

11. 2-deoxy-D-ribose 1-phosphate 1,5-phosphomutase (MNXR4396_i), EC 5.4.2.7
   2-deoxy-alpha-D-ribose 1-phosphate(2-) ⇌ 2-deoxy-D-ribofuranose 5-phosphate(2-)  (intracellular)
   Genes: Desku_1902 or MetaCyc_GHV4_1939_MONOMER
   KEGG R02749

12. Sedoheptulose-7-phosphate:D-glyceraldehyde-3-phosphate glycolaldehyde transferase (MNXR56324_i), EC 2.2.1.1
   sedoheptulose 7-phosphate(2-) + D-glyceraldehyde 3-phosphate ⇌ D-xylulose 5-phosphate(2-) + D-ribose 5-phosphate  (intracellular)
   Genes: Desku_3320 or Desku_3321 or MetaCyc_GHV4_3373_MONOMER
   KEGG R01641

13. ATP:D-ribose-5-phosphate diphosphotransferase (MNXR55861_i), EC 2.7.6.1
   H(+) + AMP + 5-phosphoribosyl diphosphate ⇌ ATP + D-ribose 5-phosphate  (intracellular)
   Genes: Desku_0159 or MetaCyc_GHV4_169_MONOMER
   KEGG R01049

14. D-Ribose 1,5-phosphomutase (MNXR55844_i), EC 5.4.2.2, 5.4.2.7
   alpha-D-ribose 1-phosphate(2-) ⇌ D-ribose 5-phosphate  (intracellular)
   Genes: Desku_1902 or MetaCyc_GHV4_1939_MONOMER
   KEGG R01057

15. D-ribose-5-phosphate aldose-ketose-isomerase (MNXR55894_i), EC 5.3.1.20, 5.3.1.6
   D-ribulose 5-phosphate(2-) ⇌ D-ribose 5-phosphate  (intracellular)
   Genes: Desku_3439 or MetaCyc_GHV4_3492_MONOMER
   KEGG R01056

16. D-Ribulose-5-phosphate 3-epimerase (MNXR4653_i), EC 5.1.3.1
   D-xylulose 5-phosphate(2-) ⇌ D-ribulose 5-phosphate(2-)  (intracellular)
   Genes: Desku_1324 or MetaCyc_GHV4_1354_MONOMER
   KEGG R01529

17. D-Fructose 6-phosphate:D-glyceraldehyde-3-phosphate glycolaldehyde transferase (MNXR35646_i), EC 2.2.1.1
   D-xylulose 5-phosphate(2-) + D-erythrose 4-phosphate(2-) ⇌ D-glyceraldehyde 3-phosphate + beta-D-fructofuranose 6-phosphate(2-)  (intracellular)
   Genes: Desku_3320 or Desku_3321 or MetaCyc_GHV4_3373_MONOMER
   KEGG R01067, R01830

18. sedoheptulose-7-phosphate:D-glyceraldehyde-3-phosphate glyceronetransferase (MNXR35645_i), EC 2.2.1.2
   D-erythrose 4-phosphate(2-) + beta-D-fructofuranose 6-phosphate(2-) ⇌ sedoheptulose 7-phosphate(2-) + D-glyceraldehyde 3-phosphate  (intracellular)
   Genes: Desku_3460 or MetaCyc_GHV4_3513_MONOMER
   KEGG R01827, R08575

19. D-Xylulose 5-phosphate D-glyceraldehyde-3-phosphate-lyase (adding phosphate; acetyl-phosphate-forming) (MNXR5894_i), EC 4.1.2.22, 4.1.2.9
   H2O + acetyl phosphate(2-) + D-glyceraldehyde 3-phosphate ⇌ D-xylulose 5-phosphate(2-) + phosphate  (intracellular)
   KEGG R01621

20. ATP:D-fructose-6-phosphate 1-phosphotransferase (MNXR39694_i), EC 2.7.1.11
   H(+) + D-fructofuranose 1,6-bisphosphate(4-) + ADP ⇌ ATP + beta-D-fructofuranose 6-phosphate(2-)  (intracellular)
   Genes: Desku_1391 or Desku_1652 or Desku_1004 or MetaCyc_GHV4_1421_MONOMER or MetaCyc_GHV4_1689_MONOMER
   KEGG R00756, R04779

21. D-Fructose-1,6-bisphosphate 1-phosphohydrolase (MNXR39683_i), EC 3.1.3.11
   H2O + D-fructofuranose 1,6-bisphosphate(4-) ⇌ beta-D-fructofuranose 6-phosphate(2-) + phosphate  (intracellular)
   Genes: Desku_1004 or Desku_1391 or Desku_1652 or MetaCyc_GHV4_3356_MONOMER
   KEGG R00762, R04780

22. alpha-D-Glucose 6-phosphate ketol-isomerase (MNXR35757_i), EC 5.3.1.9
   beta-D-fructofuranose 6-phosphate(2-) ⇌ alpha-D-glucose 6-phosphate(2-)  (intracellular)
   Genes: Desku_3301
   KEGG R02740

23. ADP:D-fructose-6-phosphate 1-phosphotransferase (MNXR39702_i), EC 2.7.1.146
   H(+) + AMP + D-fructofuranose 1,6-bisphosphate(4-) ⇌ ADP + beta-D-fructofuranose 6-phosphate(2-)  (intracellular)
   Genes: Desku_1004 or Desku_1391 or Desku_1652
   KEGG R05805, R09084

24. glyceraldehyde ferredoxin oxidoreductase (MNXR18225_i), EC 1.2.7.5
   H(+) + reduced ferredoxin + D-glycerate ⇌ oxidized ferredoxin + H2O + D-glyceraldehyde  (intracellular)
   Genes: Desku_0164 or Desku_0587 or Desku_0621 or Desku_0627 or Desku_2946 or Desku_2951 or Desku_2982 or Desku_3081 or Desku_3230
   KEGG R08571